Organism: Spirodela polyrhiza
Source: MapMan bin assignment (PLAZA 5.0)

Pentakisphosphate (1):
Spipo19G0030800

Polyphosphate multikinase (1):
Spipo17G0006800

Polyphosphate (4):
Spipo11G0010100, Spipo30G0005100, Spipo2G0107600, Spipo9G0022900

Trisphosphate (1):
Spipo7G0055700

Bifunctional pyrophosphate phosphatase (1):
Spipo2G0059600

MapMan bin: Multi-process regulation > phosphatidylinositol and inositol phosphate system > biosynthesis > inositol phosphate kinase activities
Identifier: 27.5.1.5
Parent bin: Multi-process regulation > phosphatidylinositol and inositol phosphate system > biosynthesis
Child terms with annotated genes: Multi-process regulation > phosphatidylinositol and inositol phosphate system > biosynthesis > inositol phosphate kinase activities > inositol pentakisphosphate kinase (IPK1) (1); Multi-process regulation > phosphatidylinositol and inositol phosphate system > biosynthesis > inositol phosphate kinase activities > inositol polyphosphate multikinase (IPK2) (1); Multi-process regulation > phosphatidylinositol and inositol phosphate system > biosynthesis > inositol phosphate kinase activities > inositol polyphosphate kinase (ITPK) (4); Multi-process regulation > phosphatidylinositol and inositol phosphate system > biosynthesis > inositol phosphate kinase activities > inositol trisphosphate kinase (ITPK4) (1); Multi-process regulation > phosphatidylinositol and inositol phosphate system > biosynthesis > inositol phosphate kinase activities > bifunctional inositol pyrophosphate kinase and phosphatase (VIP) (1)
